EMBL GEMs Paraburkholderia caryophylli Ballard 720: Transport, extracellular
Organism: Paraburkholderia caryophylli Ballard 720
35 reactions and 18 genes.
The model file names no subsystems; reactions are grouped by the subsystem or pathway that their identifiers have in BiGG, VMH, KEGG or MetaCyc, so a group may be only a fragment of its pathway.

1. Acetoacetate transport via proton symport (ACACt2)
   Acetoacetate [extracellular space] + H+ [extracellular space] <-> Acetoacetate [cytosol] + H+ [cytosol]
   Genes: U0034_RS18060 [WP_085229491_1]

2. Acetaldehyde reversible transport (ACALDt)
   Acetaldehyde [extracellular space] <-> Acetaldehyde [cytosol]
   Genes: none (spontaneous)

3. 2 oxoglutarate reversible transport via symport (AKGt2r)
   2-Oxoglutarate [extracellular space] + H+ [extracellular space] <-> 2-Oxoglutarate [cytosol] + H+ [cytosol]
   Genes: tcuC [WP_085229017_1]

4. L arganine reversible transport via proton symport (ARGt2r)
   L-Arginine [extracellular space] + H+ [extracellular space] -> L-Arginine [cytosol] + H+ [cytosol]
   Genes: U0034_RS08965 [WP_085228600_1]

5. ARGtiDF (ARGt5r)
   L-Arginine [extracellular space] <-> L-Arginine [cytosol]
   Genes: U0034_RS28745 [WP_085227323_1]

6. Aspartate transport via proton symport (2 H) (ASPt2_2)
   L-Aspartate [extracellular space] + 2 H+ [extracellular space] -> L-Aspartate [cytosol] + 2 H+ [cytosol]
   Genes: U0034_RS11760 [WP_085227786_1]

7. Butyrate transport via proton symport, reversible (BUTt2r)
   Butyrate (n-C4:0) [extracellular space] + H+ [extracellular space] <-> Butyrate (n-C4:0) [cytosol] + H+ [cytosol]
   Genes: U0034_RS18060 [WP_085229491_1]

8. Benzoate transport (diffusion) (BZt)
   Benzoate [extracellular space] <-> Benzoate [cytosol]
   Genes: none (spontaneous)

9. CO2 transporter via diffusion (CO2t)
   CO2 [extracellular space] <-> CO2 [cytosol]
   Genes: none (spontaneous)

10. Deoxyadenosine transport in via proton symport (DADNt2)
   Deoxyadenosine [extracellular space] + H+ [extracellular space] -> Deoxyadenosine [cytosol] + H+ [cytosol]
   Genes: U0034_RS25400 [WP_085229319_1]

11. Deoxycytidine transport in via proton symport (DCYTt2)
   Deoxycytidine [extracellular space] + H+ [extracellular space] -> Deoxycytidine [cytosol] + H+ [cytosol]
   Genes: U0034_RS25400 [WP_085229319_1]

12. D lactate transport via proton symport (D_LACt2)
   H+ [extracellular space] + D-Lactate [extracellular space] <-> H+ [cytosol] + D-Lactate [cytosol]
   Genes: U0034_RS12900 [WP_085227989_1] or U0034_RS24010 [WP_085228975_1]

13. Deoxyuridine transport in via proton symport (DURIt2)
   Deoxyuridine [extracellular space] + H+ [extracellular space] -> Deoxyuridine [cytosol] + H+ [cytosol]
   Genes: U0034_RS25400 [WP_085229319_1]

14. Fumarate transport via proton symport (2 H) (FUMt2_2)
   Fumarate [extracellular space] + 2 H+ [extracellular space] -> Fumarate [cytosol] + 2 H+ [cytosol]
   Genes: U0034_RS11760 [WP_085227786_1]

15. Glyceraldehyde facilitated diffusion (GLYALDt)
   D-Glyceraldehyde [extracellular space] <-> D-Glyceraldehyde [cytosol]
   Genes: U0034_RS12730 [WP_085227962_1]

16. Glycolate transport via proton symport, reversible (GLYCLTt2r)
   Glycolate [extracellular space] + H+ [extracellular space] <-> Glycolate [cytosol] + H+ [cytosol]
   Genes: U0034_RS12900 [WP_085227989_1] or U0034_RS24010 [WP_085228975_1]

17. Glycerol transport via channel (GLYCt)
   Glycerol [cytosol] <-> Glycerol [extracellular space]
   Genes: U0034_RS12730 [WP_085227962_1]

18. H2O transport via diffusion (H2Ot)
   H2O [extracellular space] <-> H2O [cytosol]
   Genes: aqpZ [WP_085227039_1] (can also be spontaneous)

19. H2St
   Hydrogen sulfide [extracellular space] <-> Hydrogen sulfide [cytosol]
   Genes: none (spontaneous)

20. Lactose transport via proton symport (LCTSt)
   H+ [extracellular space] + Lactose [extracellular space] <-> H+ [cytosol] + Lactose [cytosol]

21. L lactate reversible transport via proton symport (L_LACt2r)
   H+ [extracellular space] + L-Lactate [extracellular space] <-> H+ [cytosol] + L-Lactate [cytosol]
   Genes: U0034_RS12900 [WP_085227989_1] or U0034_RS24010 [WP_085228975_1] or U0034_RS18415 [WP_085229551_1]

22. LYStiDF (LYSt5r)
   L-Lysine [extracellular space] <-> L-Lysine [cytosol]
   Genes: U0034_RS28745 [WP_085227323_1]

23. Malate transport via proton symport (2 H) (MALt2_2)
   2 H+ [extracellular space] + L-Malate [extracellular space] -> 2 H+ [cytosol] + L-Malate [cytosol]
   Genes: U0034_RS11760 [WP_085227786_1]

24. Maltotetraose transport via ABC system (MALTTTRabc), EC 3.6.3
   ATP [cytosol] + H2O [cytosol] + Maltotetraose [extracellular space] -> ADP [cytosol] + H+ [cytosol] + Maltotetraose [cytosol] + Phosphate [cytosol]

25. Sodium proton antiporter  HNA is 11 (NAt3_1)
   Sodium [cytosol] + H+ [extracellular space] -> H+ [cytosol] + Sodium [extracellular space]
   Genes: U0034_RS23430 [WP_085229717_1]

26. Ammonia reversible transport (NH4t)
   Ammonium [extracellular space] <-> Ammonium [cytosol]
   Genes: none (spontaneous)

27. O2 transport  diffusion (O2t)
   O2 [extracellular space] <-> O2 [cytosol]
   Genes: none (spontaneous)

28. Ornithine transport via diffusion (ORNt)
   Ornithine [extracellular space] <-> Ornithine [cytosol]
   Genes: U0034_RS28745 [WP_085227323_1]

29. Phosphate reversible transport via symport (PIt2r)
   H+ [extracellular space] + Phosphate [extracellular space] <-> H+ [cytosol] + Phosphate [cytosol]
   Genes: U0034_RS24300 [WP_085229025_1] or U0034_RS19145 [WP_085229157_1]

30. L proline reversible transport via proton symport (PROt2r)
   H+ [extracellular space] + L-Proline [extracellular space] <-> H+ [cytosol] + L-Proline [cytosol]
   Genes: mctP [WP_085230047_1] or U0034_RS29100 [WP_085230722_1] or WP_085230793.1

31. Pyruvate transport in via proton symport (PYRt2)
   H+ [extracellular space] + Pyruvate [extracellular space] <-> H+ [cytosol] + Pyruvate [cytosol]
   Genes: U0034_RS18415 [WP_085229551_1]

32. Spermidine transport out via proton antiport (SPMDt3)
   Spermidine [cytosol] + H+ [extracellular space] -> H+ [cytosol] + Spermidine [extracellular space]
   Genes: WP_085227871.1

33. Succinate transport via proton symport (2 H) (SUCCt2_2)
   2 H+ [extracellular space] + Succinate [extracellular space] -> 2 H+ [cytosol] + Succinate [cytosol]
   Genes: U0034_RS11760 [WP_085227786_1]

34. Urea transport via facilitate diffusion (UREAt)
   Urea [extracellular space] <-> Urea [cytosol]
   Genes: U0034_RS12730 [WP_085227962_1]

35. Uridine transport in via proton symport (URIt2)
   H+ [extracellular space] + Uridine [extracellular space] -> H+ [cytosol] + Uridine [cytosol]
   Genes: U0034_RS25400 [WP_085229319_1]